A KEGG organism pathway
Organism: Aquarana catesbeiana (American bullfrog) (Eukaryotes > Animals > Amphibians > Anura)
Genes are placed on KEGG's reference pathway by orthology. The organism may not use every step.

[Interactions and regulation (reference wiring, genes placed by orthology)]
ATM phosphorylates BRCA1.
BRCA1 binds BRIP1, BARD1, PALB2 and ABRAXAS1.
BRCA1 is linked to BRCA2 and SEM1 (relation type not given).
BRIP1 binds TOPBP1.
BRCA2 binds SEM1.
PALB2 binds BRCA2.
RAD50 binds MRE11.
RAD50 is linked to NBN (relation type not given).
BABAM1 binds BABAM2, BRCC3 and ABRAXAS1.
BABAM1 is linked to UIMC1 (relation type not given).

[Genes]
PNPT1 (141140693): polyribonucleotide nucleotidyltransferase [K00962; EC 2.7.7.8]
CDK1 (141105986): cyclin-dependent kinase 1 [K02087; EC 2.7.11.22, 2.7.11.23]
CDK2 (141127469): cyclin-dependent kinase 2 [K02206; EC 2.7.11.22]
MCM5 (141101729): DNA replication licensing factor MCM5 [K02209; EC 5.6.2.3]
MCM7 (141133491): DNA replication licensing factor MCM7 [K02210; EC 5.6.2.3]
MCM4 (141145157): DNA replication licensing factor MCM4 [K02212; EC 5.6.2.3]
CHEK1 (141111346): serine/threonine-protein kinase CHEK1 [K02216; EC 2.7.11.1]
POLD1 (141110714): DNA polymerase delta subunit 1 [K02327; EC 2.7.7.7]
POLD2 (141133069): DNA polymerase delta subunit 2 [K02328]
MCM2 (141102879): DNA replication licensing factor MCM2 [K02540; EC 5.6.2.3]
MCM3 (141139230): DNA replication licensing factor MCM3 [K02541; EC 5.6.2.3]
141145140: DNA replication licensing factor MCM3 [K02541; EC 5.6.2.3]
141144695: DNA replication licensing factor MCM6 [K02542; EC 5.6.2.3]
MCM6 (141147130): DNA replication licensing factor MCM6 [K02542; EC 5.6.2.3]
RAD1 (141132497): cell cycle checkpoint protein [K02830; EC 3.1.11.2]
SSBP1 (141132880): single-strand DNA-binding protein [K03111]
TOP3B (141141398): DNA topoisomerase III [K03165; EC 5.6.2.1]
TOP3A (141148713): DNA topoisomerase III [K03165; EC 5.6.2.1]
POLD3 (141126782): DNA polymerase delta subunit 3 [K03504]
POLD4 (141101711): DNA polymerase delta subunit 4 [K03505]
TP53 (141133887): cellular tumor antigen p53 [K04451]
RAD51 (141117432): DNA repair protein RAD51 [K04482]
ATM (141127234): serine-protein kinase ATM [K04728; EC 2.7.11.1]
ATR (141139644): serine/threonine-protein kinase ATR [K06640; EC 2.7.11.1]
CHEK2 (141143585): serine/threonine-protein kinase CHEK2 [K06641; EC 2.7.11.1]
RAD17 (141135382): cell cycle checkpoint protein [K06662]
RPA1 (141128956): replication factor A1 [K07466]
MLH1 (141144671): DNA mismatch repair protein MLH1 [K08734]
MSH6 (141140955): DNA mismatch repair protein MSH6 [K08737]
BRCA2 (141127133): breast cancer 2 susceptibility protein [K08775]
MUS81 (141112419): crossover junction endonuclease MUS81 [K08991; EC 3.1.22.-]
SLX4 (141148808): structure-specific endonuclease subunit SLX4 (BTB/POZ domain-containing protein 12) [K10484]
UBE2N (141132122): ubiquitin-conjugating enzyme E2 N [K10580; EC 2.3.2.23]
HERC2 (141127818): E3 ubiquitin-protein ligase HERC2 isoform X1 [K10595; EC 2.3.2.26]
BRCA1 (141114582): breast cancer type 1 susceptibility protein isoform X1 [K10605; EC 2.3.2.27]
RAD18 (141102757): E3 ubiquitin-protein ligase RAD18 [K10627; EC 2.3.2.27]
BARD1 (141146860): BRCA1-associated RING domain protein 1 [K10683]
UBE2V1 (141113925): ubiquitin-conjugating enzyme E2 variant [K10704]
UBE2V2 (141145158): ubiquitin-conjugating enzyme E2 variant [K10704]
TOPBP1 (141144563): topoisomerase (DNA) II binding protein 1 [K10728]
RPA3 (141144146): replication factor A3 [K10740]
DNA2 (141106065): DNA replication ATP-dependent helicase/nuclease Dna2 [K10742; EC 5.6.2.3, 3.1.-.-]
LIG1 (141110877): DNA ligase 1 [K10747; EC 6.5.1.1, 6.5.1.6, 6.5.1.7]
MRE11 (141126941): double-strand break repair protein MRE11 [K10865]
RAD50 (141132368): DNA repair protein RAD50 [K10866; EC 3.6.-.-]
NBN (141145338): nibrin [K10867]
RAD51C (141128090): RAD51-like protein 2 [K10870]
RAD51D (141128135): RAD51-like protein 3 [K10871]
RAD54L (141102998): DNA repair and recombination protein RAD54 and RAD54-like protein [K10875; EC 5.6.2.-]
RAD54B (141145362): DNA repair and recombination protein RAD54B [K10877; EC 5.6.2.-]
XRCC2 (141144357): DNA-repair protein XRCC2 [K10879]
XRCC3 (141117176): DNA-repair protein XRCC3 [K10880]
SEM1 (141144156): 26 proteasome complex subunit DSS1 [K10881]
FANCM (141117143): fanconi anemia group M protein [K10896]
PALB2 (141148786): partner and localizer of BRCA2 [K10897]
BLM (141131174): bloom syndrome protein [K10901; EC 5.6.2.4]
RECQL5 (141114449): ATP-dependent DNA helicase Q5 [K10902; EC 5.6.2.4]
HUS1 (141144691): HUS1 checkpoint protein [K10903]
ATRIP (141103305): ATR interacting protein [K10905]
RMI1 (141146866): RecQ-mediated genome instability protein 1 [K10990]
RAD9A (141106489): cell cycle checkpoint control protein RAD9A [K10994; EC 3.1.11.2]
PDS5A (141116363): sister chromatid cohesion protein PDS5 [K11267]
PDS5B (141127129): sister chromatid cohesion protein PDS5 [K11267]
141102831: histone H1-like [K11275]
H1-0 (141103219): histone H1.0 [K11275]
141104541: histone H1.01-like [K11275]
141104545: uncharacterized protein [K11275]
141104643: uncharacterized protein [K11275]
141105381: histone H1.3-like [K11275]
141106498: histone H1B-like [K11275]
141106499: histone H1.2-like [K11275]
141121491: histone H1.5-like [K11275]
141124014: histone H1.01-like [K11275]
141129602: histone H1.5-like [K11275]
141129604: histone H1.5-like [K11275]
141129637: histone H1.5-like [K11275]
141129645: histone H1.5-like [K11275]
141129651: histone H1.5-like [K11275]
141129665: uncharacterized protein [K11275]
141129666: histone H1.5-like [K11275]
141129670: histone H1.5-like [K11275]
141129678: histone H1.5-like [K11275]
141129680: histone H1.5-like [K11275]
BRCC3 (141108738): BRCA1/BRCA2-containing complex subunit 3 [K11864; EC 3.4.19.-]
BABAM2 (141141077): BRCA1-A complex subunit BRE [K12173]
141148491: structure-specific endonuclease subunit SLX1 [K15078; EC 3.6.1.-]
PIF1 (141102589): ATP-dependent DNA helicase PIF1 [K15255; EC 5.6.2.3]
GEN1 (141139336): holliday junction resolvase GEN1/YEN1 [K15338; EC 3.1.-.-]
BRIP1 (141128149): fanconi anemia group J protein [K15362; EC 5.6.2.3]
RMI2 (141101821): RecQ-mediated genome instability protein 2 [K15365]
PIAS4 (141105255): E3 SUMO-protein ligase PIAS4 [K16065; EC 2.3.2.27]
ABRAXAS1 (141108572): BRCA1-A complex subunit Abraxas [K20774]
UIMC1 (141132256): BRCA1-A complex subunit RAP80 [K20775]
BABAM1 (141103455): BRISC and BRCA1-A complex member 1 [K20776]
MDC1 (141107883): mediator of DNA damage checkpoint protein 1 [K20780]
TP53BP1 (141131371): tumor suppressor p53-binding protein 1 [K20915]
NSMCE2 (141145498): E3 SUMO-protein ligase NSE2 [K22756; EC 2.3.2.-]
FIGNL1 (141144680): fidgetin-like protein 1 [K22766; EC 5.6.2.-]
SMC5 (141147338): structural maintenance of chromosomes protein 5 [K22803]
SPIDR (141145153): DNA repair-scaffolding protein [K22806]
NSMCE1 (141148907): non-structural maintenance of chromosomes element 1 [K22817; EC 2.3.2.27]
141108523: non-structural maintenance of chromosomes element 3 [K22823]
NSMCE4A (141105959): non-structural maintenance of chromosomes element 4 [K22825]
ZSWIM7 (141129093): zinc finger SWIM domain-containing protein 7 [K25770]

The pathway described above: Homologous recombination - Aquarana catesbeiana (American bullfrog)
KEGG pathway acat03440
Class: Genetic Information Processing > Replication and repair

Homologous recombination (HR) is essential for the accurate repair of DNA double-strand breaks (DSBs), potentially lethal lesions. HR takes place in the late S-G2 phase of the cell cycle and involves the generation of a single-stranded region of DNA, followed by strand invasion, formation of a Holliday junction, DNA synthesis using the intact strand as a template, branch migration and resolution. It is investigated that RecA/Rad51 family proteins play a central role. The breast cancer susceptibility protein Brca2 and the RecQ helicase BLM (Bloom syndrome mutated) are tumor suppressors that maintain genome integrity, at least in part, through HR.
